Organism: Minwuia thermotolerans. Proteins placed by automatic annotation (unreviewed entries).

Sub-pathway: 7,8-dihydroneopterin triphosphate from GTP
Step 1 of 1: GTP cyclohydrolase I (EC 3.5.4.16). Genes: folE (CVT23_14150, A0A2M9G019)
  GTP + H2O = 7,8-dihydroneopterin 3'-triphosphate + formate + H(+) [RHEA:17473]

Pathway: 7,8-dihydroneopterin triphosphate biosynthesis (cofactor biosynthesis) in Minwuia thermotolerans.
